CDP-diacylglycerol biosynthesis in Thioalbus denitrificans

Class: Phospholipid metabolism. Proteins placed by automatic annotation (unreviewed entries).

Sub-pathway: CDP-diacylglycerol from sn-glycerol 3-phosphate
Step 3 of 3: phosphatidate cytidylyltransferase (EC 2.7.7.41). Genes: DFQ59_11547 (A0A369BWN2), DFQ59_10172 (A0A369CLN0)
  a 1,2-diacyl-sn-glycero-3-phosphate + CTP + H(+) = a CDP-1,2-diacyl-sn-glycerol + diphosphate [RHEA:16229]
